Autophagy - animal - Neoarius graeffei (lesser salmon catfish)
KEGG pathway ngra04140
Organism: Neoarius graeffei (lesser salmon catfish) (Eukaryotes > Animals > Fishes > Siluriformes)
The steps and any description are KEGG's general ones. This genome's genes are matched to them by orthology.
Class: Cellular Processes > Transport and catabolism

[Interactions and regulation (reference wiring, genes placed by orthology)]
The complex of igf1ra/igf1rb + ins activates irs1 group (irs1, irs2a, irs4b, irs2b, irs4a).
The complex of igf1ra/igf1rb + ins indirectly activates hrasb group (hrasb, hrasa, kras, nras, mrasb, mrasa, rras, rras2, zgc:55558).
irs1 group activates pik3cb group (pik3cb, pik3cd, pik3ca, pik3r1, pik3r3b, zgc:158659).
pik3cb group activates Phosphatidylinositol-3,4,5-trisphosphate by phosphorylation.
Phosphatidylinositol-3,4,5-trisphosphate activates pdpk1b/pdpk1a.
pdpk1b/pdpk1a activates akt3b group (akt3b, akt2, akt3a, akt1) by phosphorylation.
akt3b group inhibits the complex of tsc2 + tsc1a/tsc1b by phosphorylation.
The complex of tsc2 + tsc1a/tsc1b inhibits rhebl1/rheb.
rhebl1/rheb activates the complex of rptor + deptor + mtor + akt1s1 + mlst8.
The complex of rptor + deptor + mtor + akt1s1 + mlst8 activates igbp1 and rps6kb1b/132883498 [RPS6KB].
The complex of rptor + deptor + mtor + akt1s1 + mlst8 inhibits ulk1a/ulk1b/ulk2 and atg13 by phosphorylation.
rps6kb1b/132883498 [RPS6KB] indirectly inhibits irs1 group.
igbp1 activates ppp2cb/ppp2caa.
ppp2cb/ppp2caa inhibits ulk1a/ulk1b/ulk2 by dephosphorylation.
ulk1a/ulk1b/ulk2 activates atg2a/atg2b, rb1cc1, atg13, becn1 and smcr8b/smcr8a by phosphorylation.
ulk1a/ulk1b/ulk2 activates atg14.
ulk1a/ulk1b/ulk2 binds atg101.
atg13 activates atg9a/atg9b, atg14 and vmp1.
atg13 binds rb1cc1 and atg101.
rb1cc1 activates atg16l1/atg16l2.
vmp1 activates becn1.
becn1 activates nrbf2b and pik3c3.
nrbf2b activates pik3c3.
pik3c3 activates 1-Phosphatidyl-D-myo-inositol by phosphorylation.
atg14 activates nrbf2b.
atg14 binds becn1.
atg2a/atg2b binds wipi1 group (wipi1, wipi2, wdr45, wdr45b).
wipi1 group activates atg16l1/atg16l2.
hrasb group indirectly activates pdpk1b/pdpk1a.
hrasb group activates raf1b/raf1a.
raf1b/raf1a activates map2k1/map2k2b/map2k2a by phosphorylation.
map2k1/map2k2b/map2k2a activates mapk3/mapk1 by phosphorylation.
mapk3/mapk1 activates the complex of tsc2 + tsc1a/tsc1b by phosphorylation.
ptena/ptenb inhibits Phosphatidylinositol-3,4,5-trisphosphate by dephosphorylation.
deptor inhibits mtor.
The complex of tbk1 + tank activates smcr8b/smcr8a by phosphorylation.
The complex of c9orf72 + wdr41 + smcr8b/smcr8a activates rab8a/rab39ba/132893000 [RAB39B].
rab8a/rab39ba/132893000 [RAB39B] binds GDP.
rab8a/rab39ba/132893000 [RAB39B] binds GTP.
rab8a/rab39ba/132893000 [RAB39B] activates sqstm1.
rab1aa/rab1ab/rab1ba activates c9orf72.
c9orf72 binds ulk1a/ulk1b/ulk2, atg13 and rb1cc1.
hif1ab/hif1aa/hif1al indirectly activates ddit4/132888675 [DDIT4] and bnip3.
bnip3 inhibits rhebl1/rheb and the complex of bcl2a/bcl2b + bcl2l1.
The complex of bcl2a/bcl2b + bcl2l1 inhibits becn1.
ddit4/132888675 [DDIT4] activates the complex of tsc2 + tsc1a/tsc1b.
prkcdb/prkcda activates mapk8a group (mapk8a, mapk10, mapk9, mapk8b).
mapk8a group inhibits the complex of bcl2a/bcl2b + bcl2l1 by phosphorylation.
The complex of rraga + rragcb/rragca/rragd activates the complex of rptor + deptor + mtor + akt1s1 + mlst8.
mlst8 binds mtor.
stk11 activates prkaa1/prkaa2 by phosphorylation.
prkaa1/prkaa2 activates the complex of tsc2 + tsc1a/tsc1b by phosphorylation.
prkaa1/prkaa2 inhibits rptor by phosphorylation.
rptor binds mtor.
132895413 [CAMKK2] activates prkaa1/prkaa2 by phosphorylation.
map3k7 activates prkaa1/prkaa2 by phosphorylation.
prkacab group (prkacab, prkacbb, prkacba, prkacaa) inhibits prkaa1/prkaa2, ulk1a/ulk1b/ulk2, atg13 and gabarapa group (gabarapa, gabarapl2, gabarapb, map1lc3a, map1lc3cl, map1lc3b, map1lc3c, zgc:92606) by phosphorylation.
prkacab group activates akt1s1 by phosphorylation.
akt1s1 inhibits mtor and rptor.
itpr1b/itpr1a inhibits becn1.
traf6 activates ulk1a/ulk1b/ulk2 by ubiquitination.
tp53inp2b activates vmp1 and gabarapa group.
stx17 activates atg14.
supt20h activates atg9a/atg9b.
sh3glb1b/sh3glb1a activates uvrag and atg9a/atg9b.
uvrag indirectly inhibits atg14.
uvrag activates rubcn and becn1.
rubcn indirectly inhibits pik3c3.
ern2/132868457 [ERN1] indirectly activates mapk8a group.
eif2ak3 activates eif2s1b by phosphorylation.
eif2ak4 activates eif2s1b by phosphorylation.
dapk1 group (dapk1, dapk2b, dapk3, si:dkey-240h12.4, 132871499 [DAPK]) activates becn1 by phosphorylation.
badb/bada inhibits the complex of bcl2a/bcl2b + bcl2l1.
hmgb1b/hmgb1a activates becn1.
pik3r4 activates pik3c3.
mtmr4/132875583 [MTMR3_4] inhibits 1-Phosphatidyl-1D-myo-inositol 3-phosphate by dephosphorylation.
1-Phosphatidyl-1D-myo-inositol 3-phosphate activates wipi1 group and zfyve1/132900142 [ZFYVE1].
mtmr14 inhibits 1-Phosphatidyl-1D-myo-inositol 3-phosphate by dephosphorylation.
atg7 activates atg12 and gabarapa group.
atg12 binds atg5.
atg10 activates atg12.
atg16l1/atg16l2 binds the complex of atg5 + atg12.
rab33bb/rab33ba/zgc:101559 activates atg16l1/atg16l2.
The complex of atg12 + atg5 + atg16l1/atg16l2 activates atg3.
The complex of atg12 + atg5 + atg16l1/atg16l2 indirectly activates gabarapa group.
atg3 activates gabarapa group.
prkcq indirectly activates gabarapa group.
atg4da group (atg4da, atg4b, atg4c, atg4a, 132870675 [ATG4]) activates gabarapa group.
cflara/132892066 [CFLAR] inhibits atg3.
Phosphatidylethanolamine binds gabarapa group.
gabarapa group binds sqstm1 group (sqstm1, nbr1b, nbr1a, optn, calcoco2, tax1bp1b, tax1bp1a, wdfy3).
sqstm1 group binds rps27a/ubb/132871796 [RP-L40e].
stx17 binds snap29.
snap29 binds vamp8/si:ch73-234b20.5.
ykt6 binds snap29.
snap29 binds stx7l.
gabarapa group binds epg5, plekhm1, vps11 group (vps11, vps16, vps18, vps33a, vps39, vps41), birc6 and gorasp2.
epg5 binds rab7a/rab7b/132885217 [RAB7A].
gorasp2 binds lamp1a/lamp1b.
vps11 group binds rab7a/rab7b/132885217 [RAB7A].
plekhm1 binds rab7a/rab7b/132885217 [RAB7A].

[Genes]
pik3c3 (132896833): (RefSeq) phosphatidylinositol 3-kinase catalytic subunit type 3 isoform X1 [K00914; EC 2.7.1.137]
pik3cb (132871630): (RefSeq) phosphatidylinositol 4,5-bisphosphate 3-kinase catalytic subunit beta isoform isoform X1 [K00922; EC 2.7.1.153]
zgc:158659 (132896773): (RefSeq) phosphatidylinositol 4,5-bisphosphate 3-kinase catalytic subunit alpha isoform isoform X1 [K00922; EC 2.7.1.153]
pik3cd (132897069): (RefSeq) phosphatidylinositol 4,5-bisphosphate 3-kinase catalytic subunit delta isoform isoform X1 [K00922; EC 2.7.1.153]
pik3ca (132899557): (RefSeq) phosphatidylinositol 4,5-bisphosphate 3-kinase catalytic subunit alpha isoform [K00922; EC 2.7.1.153]
ptena (132894057): (RefSeq) phosphatase and tensin homolog A [K01110; EC 3.1.3.16, 3.1.3.48, 3.1.3.67]
ptenb (132898265): (RefSeq) phosphatidylinositol 3,4,5-trisphosphate 3-phosphatase and dual-specificity protein phosphatase PTEN [K01110; EC 3.1.3.16, 3.1.3.48, 3.1.3.67]
ctsba (132894144): (RefSeq) cathepsin B [K01363; EC 3.4.22.1]
ctsla (132872408): (RefSeq) cathepsin La [K01365; EC 3.4.22.15]
132894644: procathepsin L-like isoform X1 [K01365; EC 3.4.22.15]
132894645: procathepsin L-like [K01365; EC 3.4.22.15]
132894646: procathepsin L-like isoform X1 [K01365; EC 3.4.22.15]
cts12 (132899005): (RefSeq) procathepsin L [K01365; EC 3.4.22.15]
napsa (132870582): (RefSeq) napsin-A [K01379; EC 3.4.23.5]
ctsd (132887945): (RefSeq) cathepsin D [K01379; EC 3.4.23.5]
badb (132895510): Bcl-2-antagonist of cell death [K02158]
bada (132895577): Bcl-2-antagonist of cell death [K02158]
bcl2a (132867226): apoptosis regulator Bcl-2 [K02161]
bcl2b (132890945): apoptosis regulator Bcl-2 [K02161]
pik3r1 (132875668): phosphoinositide-3-kinase regulatory subunit alpha/beta/delta [K02649]
pik3r3b (132885364): phosphoinositide-3-kinase regulatory subunit alpha/beta/delta [K02649]
hrasb (132875141): GTPase HRas [K02833]
hrasa (132881970): GTPase HRas [K02833]
132871796: ubiquitin-large subunit ribosomal protein L40e [K02927]
rps27a (132883481): ubiquitin-small subunit ribosomal protein S27Ae [K02977]
traf6 (132874732): (RefSeq) TNF receptor-associated factor 6 [K03175; EC 2.3.2.27]
eif2s1b (132883819): translation initiation factor 2 subunit 1 [K03237]
prkacab (132866434): (RefSeq) cAMP-dependent protein kinase catalytic subunit alpha [K04345; EC 2.7.11.11]
prkacbb (132880879): (RefSeq) protein kinase, cAMP-dependent, catalytic, beta b [K04345; EC 2.7.11.11]
prkacba (132899568): (RefSeq) protein kinase, cAMP-dependent, catalytic, beta a [K04345; EC 2.7.11.11]
prkacaa (132900415): (RefSeq) protein kinase, cAMP-dependent, catalytic, alpha, genome duplicate a [K04345; EC 2.7.11.11]
raf1b (132874120): (RefSeq) RAF proto-oncogene serine/threonine-protein kinase [K04366; EC 2.7.11.1]
raf1a (132896332): (RefSeq) raf-1 proto-oncogene, serine/threonine kinase a isoform X1 [K04366; EC 2.7.11.1]
map2k1 (132887999): (RefSeq) dual specificity mitogen-activated protein kinase kinase 1 [K04368; EC 2.7.12.2]
map2k2b (132871780): (RefSeq) dual specificity mitogen-activated protein kinase kinase 2b [K04369; EC 2.7.12.2]
map2k2a (132899509): (RefSeq) dual specificity mitogen-activated protein kinase kinase 2a [K04369; EC 2.7.12.2]
mapk3 (132868815): (RefSeq) mitogen-activated protein kinase 3 [K04371; EC 2.7.11.24]
mapk1 (132872527): (RefSeq) mitogen-activated protein kinase 1 [K04371; EC 2.7.11.24]
ppp2cb (132873188): (RefSeq) serine/threonine-protein phosphatase 2A catalytic subunit beta isoform [K04382; EC 3.1.3.16]
ppp2caa (132882097): (RefSeq) protein phosphatase 2 catalytic subunit alpha a isoform X1 [K04382; EC 3.1.3.16]
map3k7 (132881472): (RefSeq) mitogen-activated protein kinase kinase kinase 7 isoform X1 [K04427; EC 2.7.11.25]
mapk8a (132889433): (RefSeq) mitogen-activated protein kinase 8 isoform X1 [K04440; EC 2.7.11.24]
mapk10 (132895126): (RefSeq) mitogen-activated protein kinase 10 isoform X1 [K04440; EC 2.7.11.24]
mapk9 (132895607): (RefSeq) mitogen-activated protein kinase 9 [K04440; EC 2.7.11.24]
mapk8b (132898107): (RefSeq) mitogen-activated protein kinase 8 isoform X1 [K04440; EC 2.7.11.24]
akt3b (132866351): (RefSeq) RAC-gamma serine/threonine-protein kinase [K04456; EC 2.7.11.1]
akt2 (132887833): (RefSeq) RAC-beta serine/threonine-protein kinase [K04456; EC 2.7.11.1]
akt3a (132889293): (RefSeq) RAC-gamma serine/threonine-protein kinase [K04456; EC 2.7.11.1]
akt1 (132894313): (RefSeq) RAC-alpha serine/threonine-protein kinase [K04456; EC 2.7.11.1]
ins (132876119): insulin [K04526]
bcl2l1 (132896943): Bcl-2-like 1 (apoptosis regulator Bcl-X) [K04570]
132883498: ribosomal protein S6 kinase beta-2-like isoform X1 [K04688; EC 2.7.11.1]
rps6kb1b (132901392): (RefSeq) ribosomal protein S6 kinase beta-1 isoform X1 [K04688; EC 2.7.11.1]
cflara (132875158): CASP8 and FADD-like apoptosis regulator a [K04724]
132892066: CASP8 and FADD-like apoptosis regulator [K04724]
itpr1b (132874529): inositol 1,4,5-triphosphate receptor type 1 [K04958]
itpr1a (132885518): inositol 1,4,5-triphosphate receptor type 1 [K04958]
igf1ra (132888024): (RefSeq) insulin-like growth factor 1a receptor isoform X1 [K05087; EC 2.7.10.1]
igf1rb (132899292): (RefSeq) insulin-like growth factor 1b receptor [K05087; EC 2.7.10.1]
tbk1 (132869600): (RefSeq) serine/threonine-protein kinase TBK1 [K05410; EC 2.7.11.10]
prkcdb (132874180): (RefSeq) protein kinase C, delta b [K06068; EC 2.7.11.13]
prkcda (132885237): (RefSeq) protein kinase C, delta a [K06068; EC 2.7.11.13]
pdpk1b (132886461): (RefSeq) 3-phosphoinositide-dependent protein kinase 1 [K06276; EC 2.7.11.1]
pdpk1a (132900816): (RefSeq) 3-phosphoinositide-dependent protein kinase 1a [K06276; EC 2.7.11.1]
lamp1a (132866091): lysosomal-associated membrane protein 1/2 [K06528]
lamp1b (132891698): lysosomal-associated membrane protein 1/2 [K06528]
irs2a (132866149): insulin receptor substrate 2 [K07187]
irs4b (132887955): insulin receptor substrate 2 [K07187]
irs2b (132891765): insulin receptor substrate 2 [K07187]
irs4a (132895752): insulin receptor substrate 2 [K07187]
prkaa1 (132875814): (RefSeq) 5'-AMP-activated protein kinase catalytic subunit alpha-1 [K07198; EC 2.7.11.31]
prkaa2 (132883676): (RefSeq) 5'-AMP-activated protein kinase catalytic subunit alpha-2 isoform X1 [K07198; EC 2.7.11.31]
mtor (132892951): (RefSeq) serine/threonine-protein kinase mTOR [K07203; EC 2.7.11.1]
rptor (132884722): regulatory associated protein of mTOR [K07204]
tsc1a (132872513): tuberous sclerosis 1 [K07206]
tsc1b (132895167): tuberous sclerosis 1 [K07206]
tsc2 (132866381): tuberous sclerosis 2 [K07207]
rhebl1 (132885034): Ras homolog enriched in brain [K07208]
rheb (132887069): Ras homolog enriched in brain [K07208]
stk11 (132871818): (RefSeq) serine/threonine-protein kinase STK11 [K07298; EC 2.7.11.1]
132895413: calcium/calmodulin-dependent protein kinase kinase 2 [K07359; EC 2.7.11.17]
zgc:55558 (132868787): GTPase KRas [K07827]
kras (132881942): GTPase KRas [K07827]
nras (132893335): GTPase NRas [K07828]
rras (132868980): Ras-related protein R-Ras2 [K07830]
rras2 (132899082): Ras-related protein R-Ras2 [K07830]
mrasb (132875168): Ras-related protein M-Ras [K07831]
mrasa (132891595): Ras-related protein M-Ras [K07831]
rab1aa (132866406): Ras-related protein Rab-1A [K07874]
rab1ab (132889538): Ras-related protein Rab-1A [K07874]
rab1ba (132894200): Ras-related protein Rab-1A [K07874]
rab7a (132874414): Ras-related protein Rab-7A [K07897; EC 3.6.5.2]
132885217: Ras-related protein Rab-7A [K07897; EC 3.6.5.2]
rab7b (132892859): Ras-related protein Rab-7A [K07897; EC 3.6.5.2]
rab8a (132871807): Ras-related protein Rab-8A [K07901]
rab33bb (132888773): Ras-related protein Rab-33B [K07920]
rab33ba (132890439): Ras-related protein Rab-33B [K07920]
zgc:101559 (132891843): Ras-related protein Rab-33B [K07920]
132893000: Ras-related protein Rab-39B [K07925]
rab39ba (132895013): Ras-related protein Rab-39B [K07925]
mlst8 (132898234): target of rapamycin complex subunit LST8 [K08266]
hif1ab (132883735): hypoxia-inducible factor 1 alpha [K08268]
hif1aa (132889025): hypoxia-inducible factor 1 alpha [K08268]
hif1al (132901536): hypoxia-inducible factor 1 alpha [K08268]
ulk2 (132901475): (RefSeq) serine/threonine-protein kinase ULK2 isoform X1 [K08269; EC 2.7.11.1]
132888675: DNA-damage-inducible transcript 4 [K08270]
ddit4 (132898512): DNA-damage-inducible transcript 4 [K08270]
atg13 (132874925): autophagy-related protein 13 [K08331]
pik3r4 (132887033): (RefSeq) phosphoinositide 3-kinase regulatory subunit 4 [K08333; EC 2.7.11.1]
becn1 (132897959): beclin [K08334]
atg12 (132886711): ubiquitin-like protein ATG12 [K08336]
atg7 (132873960): ubiquitin-like modifier-activating enzyme ATG7 [K08337]
atg5 (132871134): autophagy-related protein 5 [K08339]
gabarapa (132875752): GABA(A) receptor-associated protein [K08341]
zgc:92606 (132886679): GABA(A) receptor-associated protein [K08341]
gabarapl2 (132891052): GABA(A) receptor-associated protein [K08341]
gabarapb (132895187): GABA(A) receptor-associated protein [K08341]
atg4da (132866339): cysteine protease ATG4 [K08342; EC 3.4.22.-]
132870675: cysteine protease ATG4 [K08342; EC 3.4.22.-]
atg4b (132885278): cysteine protease ATG4 [K08342; EC 3.4.22.-]
atg4c (132885348): cysteine protease ATG4 [K08342; EC 3.4.22.-]
atg4a (132895743): cysteine protease ATG4 [K08342; EC 3.4.22.-]
atg3 (132885007): ubiquitin-like-conjugating enzyme ATG3 [K08343]
stx7l (132877088): syntaxin 7 [K08488]
stx17 (132867955): syntaxin 17 [K08491]
snap29 (132893073): synaptosomal-associated protein 29 [K08509]
vamp8 (132872933): vesicle-associated membrane protein 8 [K08512]
si:ch73-234b20.5 (132873443): vesicle-associated membrane protein 8 [K08512]
ykt6 (132873074): synaptobrevin homolog YKT6 [K08516]
ubb (132876020): ubiquitin B/C [K08770]
si:dkey-240h12.4 (132870915): (RefSeq) death-associated protein kinase 2 isoform X1 [K08803; EC 2.7.11.1]
132871499: death-associated protein kinase 2-like [K08803; EC 2.7.11.1]
dapk1 (132872407): (RefSeq) death-associated protein kinase 1 [K08803; EC 2.7.11.1]
dapk2b (132881880): (RefSeq) death-associated protein kinase 2 [K08803; EC 2.7.11.1]
dapk3 (132890365): (RefSeq) death-associated protein kinase 3 [K08803; EC 2.7.11.1]
ern2 (132866014): (RefSeq) serine/threonine-protein kinase/endoribonuclease IRE1 isoform X1 [K08852; EC 2.7.11.1, 3.1.26.-]
132868457: serine/threonine-protein kinase/endoribonuclease IRE1-like isoform X1 [K08852; EC 2.7.11.1, 3.1.26.-]
eif2ak3 (132889336): (RefSeq) eukaryotic translation initiation factor 2-alpha kinase 3 isoform X1 [K08860; EC 2.7.11.1]
map1lc3a (132874033): microtubule-associated protein 1 light chain [K10435]
map1lc3cl (132890216): microtubule-associated protein 1 light chain [K10435]
map1lc3b (132891036): microtubule-associated protein 1 light chain [K10435]
map1lc3c (132898796): microtubule-associated protein 1 light chain [K10435]
birc6 (132894024): (RefSeq) baculoviral IAP repeat-containing protein 6 isoform X1 [K10586; EC 2.3.2.23]
hmgb1b (132864321): high mobility group protein B1 [K10802]
hmgb1a (132873832): high mobility group protein B1 [K10802]
sh3glb1b (132871939): endophilin-B1 [K11248]
sh3glb1a (132886564): endophilin-B1 [K11248]
tank (132891948): TRAF family member-associated NF-kappa-B activator [K12650]
sqstm1 (132890511): sequestosome 1 [K14381]
bnip3 (132898563): BCL2/adenovirus E1B 19 kDa protein-interacting protein 3 [K15464]
irs1 (132900915): insulin receptor substrate 1 [K16172]
akt1s1 (132868934): proline-rich AKT1 substrate 1 [K16184]
rraga (132890579): Ras-related GTP-binding protein A/B [K16185]
rragcb (132874959): Ras-related GTP-binding protein C/D [K16186]
rragca (132886980): Ras-related GTP-binding protein C/D [K16186]
rragd (132893795): Ras-related GTP-binding protein C/D [K16186]
eif2ak4 (132894297): (RefSeq) eIF-2-alpha kinase GCN2 isoform X1 [K16196; EC 2.7.11.1]
rb1cc1 (132886425): RB1-inducible coiled-coil protein 1 [K17589]
zfyve1 (132883113): zinc finger FYVE domain-containing protein 1 [K17603]
132900142: zinc finger FYVE domain-containing protein 1-like [K17603]
igbp1 (132875343): immunoglobulin-binding protein 1 [K17606]
atg10 (132873341): ubiquitin-like-conjugating enzyme ATG10 [K17888]
atg14 (132894507): beclin 1-associated autophagy-related key regulator [K17889]
atg16l1 (132900923): autophagy-related protein 16-1 [K17890]
atg2a (132890751): autophagy-related protein 2 [K17906]
atg2b (132894427): autophagy-related protein 2 [K17906]
atg9a (132884770): autophagy-related protein 9 [K17907]
atg9b (132886428): autophagy-related protein 9 [K17907]
wipi1 (132868873): autophagy-related protein 18 [K17908]
wipi2 (132900770): autophagy-related protein 18 [K17908]
nbr1b (132868918): next to BRCA1 gene 1 protein [K17987]
nbr1a (132898335): next to BRCA1 gene 1 protein [K17987]
prkcq (132869675): (RefSeq) protein kinase C theta type [K18052; EC 2.7.11.13]
132875583: myotubularin-related protein 3 isoform X1 [K18082; EC 3.1.3.48, 3.1.3.64, 3.1.3.95]
mtmr4 (132875912): (RefSeq) myotubularin-related protein 4 isoform X1 [K18082; EC 3.1.3.48, 3.1.3.64, 3.1.3.95]
mtmr14 (132885143): (RefSeq) myotubularin-related protein 14 isoform X1 [K18086; EC 3.1.3.64, 3.1.3.95]
rubcn (132899348): run domain Beclin-1 interacting and cysteine-rich containing protein [K19330]
atg101 (132873521): autophagy-related protein 101 [K19730]
optn (132869893): optineurin [K19946]
vps11 (132873028): vacuolar protein sorting-associated protein 11 [K20179]
vps16 (132884816): vacuolar protein sorting-associated protein 16 [K20180]
vps18 (132883109): vacuolar protein sorting-associated protein 18 [K20181]
vps33a (132872187): vacuolar protein sorting-associated protein 33A [K20182]
vps39 (132894471): Vam6/Vps39-like protein vacuolar protein sorting-associated protein 39 [K20183]
vps41 (132867235): vacuolar protein sorting-associated protein 41 [K20184]
deptor (132886726): DEP domain-containing mTOR-interacting protein [K20402]
atg16l2 (132901596): autophagy-related protein 16-2 [K20868]
supt20h (132873873): transcription factor SPT20 homolog [K21245]
nrbf2b (132898164): nuclear receptor-binding factor 2 [K21246]
tp53inp2b (132896384): tumor protein p53-inducible nuclear protein 2 [K21247]
vmp1 (132901390): vacuole membrane protein 1 [K21248]
uvrag (132873496): UV radiation resistance-associated gene protein [K21249]
tax1bp1b (132886762): Tax1-binding protein 1 [K21347]
tax1bp1a (132900857): Tax1-binding protein 1 [K21347]
calcoco2 (132898329): calcium-binding and coiled-coil domain-containing protein 2 [K21348]
ulk1a (132892834): (RefSeq) serine/threonine-protein kinase ULK1a isoform X1 [K21357; EC 2.7.11.1]
ulk1b (132895201): (RefSeq) serine/threonine-protein kinase ULK1 isoform X1 [K21357; EC 2.7.11.1]
wdfy3 (132872434): WD repeat and FYVE domain-containing protein 3 [K22262]
wdr45 (132873719): WD repeat-containing protein 45 [K22991]
wdr45b (132897739): WD repeat-containing protein 45 [K22991]
plekhm1 (132898125): pleckstrin homology domain-containing family M member 1 [K23282]
c9orf72 (132889321): guanine nucleotide exchange protein C9orf72 [K23609]
wdr41 (132895299): WD repeat-containing protein 41 [K23610]
smcr8b (132865999): guanine nucleotide exchange protein SMCR8 [K23611]
smcr8a (132900756): guanine nucleotide exchange protein SMCR8 [K23611]
epg5 (132872468): ectopic P granules protein 5 [K23883]
gorasp2 (132885433): Golgi reassembly-stacking protein [K26797]
